Organism: Triticum dicoccoides

Inferred computationally, by protein orthology, from the curated rice pathway; names of forms and residue numbers follow that pathway's proteins.

Steps (the source gives no order):

(1) eriodictyol+O2+alpha-ketoglutarate->dihydroquercetin+CO2+succinate
Equation: eriodictyol + O2 + 2OG -> dihydroquercetin + CO2 + SUCCA
Location: cytosol
Catalyst: Homologues of Flavanone-3-hydroxylase, putative (LOC_Os04g56700.1), flavanone 3-dioxygenase activity (EC 1.14.11.9)
Where:
  2OG = 2-oxoglutarate(2-)
  dihydroquercetin = (+)-taxifolin
  SUCCA = succinate(2-)
  Homologues of Flavanone-3-hydroxylase, putative (LOC_Os04g56700.1) = any of LOC119365932, TRIDC2AG069640, LOC119366543

(2) dihydrokaempferol + NADPH + H+ + O2 -> dihydroquercetin + NADP+ + H2O
Equation: dihydrokaempferol + NADPH + H+ + O2 -> dihydroquercetin + NADP+ + H2O
Location: cytosol
Catalyst: flavonoid-3-hydroxylase, flavonoid 3'-monooxygenase activity (EC 1.14.14.82)
Where:
  flavonoid-3-hydroxylase = any of Homologues of flavonoid-3-hydroxylase (LOC_OS10G16974.1), Homologues of flavonoid-3-hydroxylase (LOC_OS10G17260.1)
  Homologues of flavonoid-3-hydroxylase (LOC_OS10G16974.1) = any of LOC119329613, LOC119338089, TRIDC6AG001340, LOC119322175
  Homologues of flavonoid-3-hydroxylase (LOC_OS10G17260.1) = any of LOC119295285, TRIDC2BG088640, TRIDC1BG074020

Genes (10): LOC119295285, LOC119322175, LOC119329613, LOC119338089, LOC119365932, LOC119366543, TRIDC1BG074020, TRIDC2AG069640, TRIDC2BG088640, TRIDC6AG001340

Pathway: Leucodelphinidin biosynthesis
Plant Reactome R-TDI-1119322; GO: obsolete leucoanthocyanidin biosynthetic process (GO:0051557)

Part of: Secondary metabolism